Ubiquinone biosynthesis in Brucella melitensis bv. 1 str. 16M

Class: Cofactor biosynthesis. Proteins placed by automatic annotation (unreviewed entries).

Member: 4-hydroxybenzoate polyprenyltransferase (EC 2.5.1.39). Genes: ubiA (BMEI1518, Q8YFK2)
  all-trans-octaprenyl diphosphate + 4-hydroxybenzoate = 4-hydroxy-3-(all-trans-octaprenyl)benzoate + diphosphate [RHEA:27782]
Other members. Genes: ubiV (BMEII0960, Q8YBE0), ubiU (BMEII0959, Q8YBE1), BMEII0694 (Q8YC38), BMEII0234 (Q8YDE3), BMEI0165 (Q8YJC1)
